Organism: Mycolicibacterium smegmatis MC2 155. Proteins placed by automatic annotation (unreviewed entries).

Other members. Genes: pgsA (MSMEG_2692, A0QVT9), MSMEG_3652 (A0QYG8)

Pathway: phospholipid metabolism (lipid metabolism) in Mycolicibacterium smegmatis MC2 155.
